GMP biosynthesis in Planifilum fulgidum

Class: Purine metabolism. Proteins placed by automatic annotation (unreviewed entries).

Sub-pathway: GMP from XMP (L-Gln route)
Step 1 of 1: GMP synthase (glutamine-hydrolyzing) (EC 6.3.5.2). Genes: guaA (SAMN04488025_1134, A0A1I2NNM8)
  XMP + L-glutamine + ATP + H2O = GMP + L-glutamate + AMP + diphosphate + 2 H(+) [RHEA:11680]
